Organism: Sphingomonas melonis. Proteins placed by automatic annotation (unreviewed entries).

Sub-pathway: pyridoxal 5'-phosphate from pyridoxine 5'-phosphate
Step 1 of 1: pyridoxal 5'-phosphate synthase (EC 1.4.3.5). Genes: pdxH (HD841_003510, A0A7Y9FQQ8)
  pyridoxine 5'-phosphate + O2 = pyridoxal 5'-phosphate + H2O2 [RHEA:15149]
  pyridoxamine 5'-phosphate + O2 + H2O = pyridoxal 5'-phosphate + H2O2 + NH4(+) [RHEA:15817]

Pathway: pyridoxal 5'-phosphate salvage (cofactor metabolism) in Sphingomonas melonis.
